A KEGG organism pathway
Organism: Shewanella putrefaciens CN-32 (Prokaryotes > Bacteria > other Gammaproteobacteria > Shewanella)
Genes are placed on KEGG's reference pathway by orthology. The organism may not use every step.

## Genes
Sputcn32_2577: flagellar hook-basal body complex subunit FliE [K02408]
Sputcn32_3477: flagellar hook-basal body complex subunit FliE [K02408]
Sputcn32_2576: flagellar M-ring protein FliF [K02409]
Sputcn32_3476: flagellar M-ring protein FliF [K02409]
Sputcn32_2575: flagellar motor switch protein FliG [K02410]
Sputcn32_3475: flagellar motor switch protein FliG [K02410]
Sputcn32_2574: flagellar assembly protein FliH [K02411]
Sputcn32_3474: flagellar assembly protein FliH [K02411]
Sputcn32_2573: flagellar protein export ATPase FliI [K02412; EC 7.4.2.8]
Sputcn32_3473: ATPase, FliI/YscN family [K02412; EC 7.4.2.8]
Sputcn32_2572: flagellar export protein FliJ [K02413]
Sputcn32_2571: flagellar hook-length control protein [K02414]
Sputcn32_3451: flagellar hook-length control protein [K02414]
Sputcn32_0127: flagellar basal body-associated protein FliL [K02415]
Sputcn32_2570: flagellar basal body-associated protein FliL [K02415]
Sputcn32_3450: flagellar basal body-associated protein FliL [K02415]
Sputcn32_2569: flagellar motor switch protein FliM [K02416]
Sputcn32_2568: flagellar motor switch protein FliN [K02417]
Sputcn32_3480: flagellar motor switch protein FliN [K02417]
Sputcn32_2567: flagellar biosynthesis protein, FliO [K02418]
Sputcn32_2566: flagellar biosynthetic protein FliP [K02419]
Sputcn32_3481: flagellar biosynthetic protein FliP [K02419]
Sputcn32_2565: flagellar biosynthetic protein FliQ [K02420]
Sputcn32_3482: flagellar biosynthetic protein FliQ [K02420]
Sputcn32_2564: flagellar biosynthetic protein FliR [K02421]
Sputcn32_3483: flagellar biosynthetic protein FliR [K02421]
Sputcn32_2562: flagellar biosynthesis protein FlhA [K02400]
Sputcn32_3485: flagellar biosynthesis protein FlhA [K02400]
Sputcn32_2563: flagellar biosynthetic protein FlhB [K02401]
Sputcn32_3484: flagellar biosynthetic protein FlhB [K02401]
Sputcn32_2600: SAF domain [K02386]
Sputcn32_3469: SAF domain [K02386]
Sputcn32_2597: flagellar basal-body rod protein FlgB [K02387]
Sputcn32_3468: flagellar basal-body rod protein FlgB [K02387]
Sputcn32_2596: flagellar basal-body rod protein FlgC [K02388]
Sputcn32_3467: flagellar basal-body rod protein FlgC [K02388]
Sputcn32_2595: flagellar hook capping protein [K02389]
Sputcn32_3466: flagellar hook capping protein [K02389]
Sputcn32_2594: flagellar basal body FlaE domain protein [K02390]
Sputcn32_3465: flagellar basal body FlaE domain protein [K02390]
Sputcn32_2593: flagellar basal-body rod protein FlgF [K02391]
Sputcn32_3464: flagellar basal-body rod protein FlgF [K02391]
Sputcn32_2592: flagellar basal-body rod protein FlgG [K02392]
Sputcn32_3463: flagellar basal-body rod protein FlgG [K02392]
Sputcn32_2591: flagellar L-ring protein [K02393]
Sputcn32_3462: flagellar L-ring protein [K02393]
Sputcn32_2590: flagellar P-ring protein [K02394]
Sputcn32_3461: flagellar P-ring protein [K02394]
Sputcn32_2589: flagellar rod assembly protein/muramidase FlgJ [K02395]
Sputcn32_3460: conserved hypothetical protein [K02395]
Sputcn32_2588: flagellar hook-associated protein FlgK [K02396]
Sputcn32_3459: flagellar hook-associated protein FlgK [K02396]
Sputcn32_2587: flagellar hook-associated protein 3 [K02397]
Sputcn32_3458: flagellar hook-associated protein 3 [K02397]
Sputcn32_2603: protein of unknown function DUF400 [K09860]
Sputcn32_0748: Sel1 domain protein repeat-containing protein [K21217]
Sputcn32_1601: OmpA/MotB domain protein [K21218]
Sputcn32_2585: flagellin domain protein [K02406]
Sputcn32_2586: flagellin domain protein [K02406]
Sputcn32_3455: flagellin domain protein [K02406]
Sputcn32_3456: flagellin domain protein [K02406]
Sputcn32_2583: flagellar hook-associated 2 domain protein [K02407]
Sputcn32_3454: flagellar hook-associated 2 domain protein [K02407]
Sputcn32_2581: flagellar protein FliS [K02422]
Sputcn32_3453: flagellar protein FliS [K02422]
Sputcn32_1278: MotA/TolQ/ExbB proton channel [K02556]
Sputcn32_3448: MotA/TolQ/ExbB proton channel [K02556]
Sputcn32_1279: OmpA/MotB domain protein [K02557]
Sputcn32_3447: OmpA/MotB domain protein [K02557]
Sputcn32_2601: anti-sigma-28 factor, FlgM [K02398]
Sputcn32_3470: conserved hypothetical protein [K02398]
Sputcn32_2602: FlgN family protein [K02399]
Sputcn32_3471: conserved hypothetical protein [K02399]
Sputcn32_1104: RNA polymerase, sigma 70 subunit, RpoD [K03086]
Sputcn32_2580: sigma54 specific transcriptional regulator, Fis family [K10941]
Sputcn32_0715: RNA polymerase, sigma 54 subunit, RpoN [K03092]
Sputcn32_2578: two component, sigma54 specific, transcriptional regulator, Fis family [K10943]
Sputcn32_3478: sigma54 specific transcriptional regulator, Fis family [K10943]
Sputcn32_2559: RNA polymerase, sigma 28 subunit, FliA/WhiG family [K02405]
Sputcn32_3449: RNA polymerase, sigma 28 subunit, FliA/WhiG family [K02405]

The pathway described above: Flagellar assembly - Shewanella putrefaciens CN-32
KEGG pathway spc02040
Class: Cellular Processes > Cell motility
